Redox homeostasis > ascorbate-based redox regulation > ascorbate metabolism > L-galactose biosynthesis pathway > phosphomannose isomerase (PMI)
Solanum lycopersicum, MapMan bin assignment (PLAZA 5.0)

Identifier: 10.5.6.1.1
Parent bin: Redox homeostasis > ascorbate-based redox regulation > ascorbate metabolism > L-galactose biosynthesis pathway

Genes assigned to this bin (3):
- Solyc02g086090.4
- LOC101265246 (mannose-6-phosphate isomerase 1-like)
- LOC101256451 (mannose-6-phosphate isomerase 1-like)
